Pathway: Glycolysis / Gluconeogenesis - Dechloromonas sp. HYN0024
KEGG pathway dey00010
Organism: Dechloromonas sp. HYN0024 (Prokaryotes > Bacteria > Betaproteobacteria > Dechloromonas)
Genes are placed on KEGG's reference pathway by orthology. The organism may not use every step.
Class: Metabolism > Carbohydrate metabolism

[Gluconeogenesis, oxaloacetate => fructose-6P (module M00003, complete in this genome)]
1. Oxaloacetate => Phosphoenolpyruvate. GTP + Oxaloacetate <=> GDP + Phosphoenolpyruvate + CO2 (R00431, EC 4.1.1.32). Catalysed by phosphoenolpyruvate carboxykinase (GTP): HYN24_03130. Alternatively: ITP + Oxaloacetate <=> IDP + Phosphoenolpyruvate + CO2 (R00726, EC 4.1.1.32). Catalysed by phosphoenolpyruvate carboxykinase (GTP): HYN24_03130.
2. Phosphoenolpyruvate <=> 2-Phospho-D-glycerate. 2-Phospho-D-glycerate <=> Phosphoenolpyruvate + H2O (R00658, EC 4.2.1.11). Catalysed by enolase 1/2/3: HYN24_06595.
3. 2-Phospho-D-glycerate <=> 3-Phospho-D-glycerate (R01518, EC 5.4.2.11, 5.4.2.12). Catalysed by 2,3-bisphosphoglycerate-independent phosphoglycerate mutase: HYN24_01200; 2,3-bisphosphoglycerate-dependent phosphoglycerate mutase: HYN24_02585.
4. 3-Phospho-D-glycerate <=> 3-Phospho-D-glyceroyl phosphate. ATP + 3-Phospho-D-glycerate <=> ADP + 3-Phospho-D-glyceroyl phosphate (R01512, EC 2.7.2.3). Catalysed by phosphoglycerate kinase: HYN24_13320.
5. 3-Phospho-D-glyceroyl phosphate <=> D-Glyceraldehyde 3-phosphate. D-Glyceraldehyde 3-phosphate + Orthophosphate + NAD+ <=> 3-Phospho-D-glyceroyl phosphate + NADH + H+ (R01061, EC 1.2.1.12). Catalysed by glyceraldehyde 3-phosphate dehydrogenase (phosphorylating): gap (HYN24_13305).
6. D-Glyceraldehyde 3-phosphate <=> Glycerone phosphate (R01015, EC 5.3.1.1). Catalysed by triosephosphate isomerase (TIM): HYN24_11205.
7. Glycerone phosphate + D-Glyceraldehyde 3-phosphate <=> D-Fructose 1,6-bisphosphate. D-Fructose 1,6-bisphosphate <=> Glycerone phosphate + D-Glyceraldehyde 3-phosphate (R01068, EC 4.1.2.13). Catalysed by fructose-bisphosphate aldolase, class II: HYN24_13330.
8. D-Fructose 1,6-bisphosphate => D-Fructose 6-phosphate. D-Fructose 1,6-bisphosphate + H2O <=> D-Fructose 6-phosphate + Orthophosphate (R00762, EC 3.1.3.11). Catalysed by fructose-1,6-bisphosphatase I: HYN24_13290.

[Pyruvate oxidation, pyruvate => acetyl-CoA (module M00307, complete in this genome)]
1. Pyruvate + Thiamin diphosphate => 2-(alpha-Hydroxyethyl)thiamine diphosphate. Pyruvate + Thiamin diphosphate <=> 2-(alpha-Hydroxyethyl)thiamine diphosphate + CO2 (R00014, EC 1.2.4.1). Catalysed by pyruvate dehydrogenase E1 component: aceE (HYN24_01955).
2. 2-(alpha-Hydroxyethyl)thiamine diphosphate + Enzyme N6-(lipoyl)lysine <=> [Dihydrolipoyllysine-residue acetyltransferase] S-acetyldihydrolipoyllysine + Thiamin diphosphate (R03270, EC 1.2.4.1). Catalysed by pyruvate dehydrogenase E1 component: aceE.
3. [Dihydrolipoyllysine-residue acetyltransferase] S-acetyldihydrolipoyllysine <=> Acetyl-CoA + Enzyme N6-(dihydrolipoyl)lysine. Acetyl-CoA + Enzyme N6-(dihydrolipoyl)lysine <=> CoA + [Dihydrolipoyllysine-residue acetyltransferase] S-acetyldihydrolipoyllysine (R02569, EC 2.3.1.12). Catalysed by pyruvate dehydrogenase E2 component (dihydrolipoyllysine-residue acetyltransferase): aceF (HYN24_01950).
  Alternative to steps 1-3: Pyruvate => Acetyl-CoA. Pyruvate + CoA + NAD+ <=> Acetyl-CoA + CO2 + NADH + H+ (R00209, EC 1.2.1.104). Catalysed by pyruvate dehydrogenase E1 component: aceE; dihydrolipoyl dehydrogenase: lpdA (HYN24_01945), lpdA (HYN24_09580); pyruvate dehydrogenase E2 component (dihydrolipoyllysine-residue acetyltransferase): aceF. Alternatively: 2 Reduced ferredoxin + Acetyl-CoA + CO2 + 2 H+ <=> 2 Oxidized ferredoxin + Pyruvate + CoA (R01196, EC 1.2.7.1). Catalysed by pyruvate-ferredoxin/flavodoxin oxidoreductase: nifJ (HYN24_06180). Alternatively: Pyruvate + CoA + Oxidized flavodoxin <=> Acetyl-CoA + CO2 + Reduced flavodoxin (R10866, EC 1.2.8.1). Catalysed by pyruvate-ferredoxin/flavodoxin oxidoreductase: nifJ.
4. Enzyme N6-(dihydrolipoyl)lysine <=> Enzyme N6-(lipoyl)lysine. Enzyme N6-(dihydrolipoyl)lysine + NAD+ <=> Enzyme N6-(lipoyl)lysine + NADH + H+ (R07618, EC 1.8.1.4). Catalysed by dihydrolipoyl dehydrogenase: lpdA.

[Glycolysis (Embden-Meyerhof pathway), glucose => pyruvate (module M00001, partly present)]
1. alpha-D-Glucose => alpha-D-Glucose 6-phosphate. Reaction R01786 or R02189 or R09085. No gene is listed for this step.
2. alpha-D-Glucose 6-phosphate <=> D-Fructose 6-phosphate (R13199, EC 5.3.1.9). Catalysed by glucose-6-phosphate isomerase: HYN24_02525.
3. D-Fructose 6-phosphate => D-Fructose 1,6-bisphosphate. ATP + D-Fructose 6-phosphate <=> ADP + D-Fructose 1,6-bisphosphate (R00756, EC 2.7.1.11). Catalysed by ATP-dependent phosphofructokinase / diphosphate-dependent phosphofructokinase: HYN24_04015.
4. D-Fructose 1,6-bisphosphate <=> Glycerone phosphate + D-Glyceraldehyde 3-phosphate. Reaction R01068 (HYN24_13330), as in step 7 of module M00003.
5. Glycerone phosphate <=> D-Glyceraldehyde 3-phosphate. Reaction R01015 (HYN24_11205), as in step 6 of module M00003.
6. D-Glyceraldehyde 3-phosphate <=> 3-Phospho-D-glyceroyl phosphate. Reaction R01061 (gap), as in step 5 of module M00003.
7. 3-Phospho-D-glyceroyl phosphate <=> 3-Phospho-D-glycerate. Reaction R01512 (HYN24_13320), as in step 4 of module M00003.
8. 3-Phospho-D-glycerate <=> 2-Phospho-D-glycerate. Reaction R01518 (HYN24_01200, HYN24_02585), as in step 3 of module M00003.
9. 2-Phospho-D-glycerate <=> Phosphoenolpyruvate. Reaction R00658 (HYN24_06595), as in step 2 of module M00003.
10. Phosphoenolpyruvate => Pyruvate. ATP + Pyruvate <=> ADP + Phosphoenolpyruvate (R00200, EC 2.7.1.40). Catalysed by pyruvate kinase: pyk (HYN24_13325).

[Further reactions]
  alpha-D-Glucose 6-phosphate <=> beta-D-Glucose 6-phosphate (R02739, EC 5.1.3.15, 5.3.1.9). Catalysed by glucose-6-phosphate 1-epimerase: HYN24_06265; glucose-6-phosphate isomerase: HYN24_02525.
  alpha-D-Glucose 6-phosphate <=> beta-D-Fructose 6-phosphate (R02740, EC 5.3.1.9). Catalysed by glucose-6-phosphate isomerase: HYN24_02525.
  D-Fructose 6-phosphate <=> D-Fructose 1,6-bisphosphate. Diphosphate + D-Fructose 6-phosphate <=> Orthophosphate + D-Fructose 1,6-bisphosphate (R00764, EC 2.7.1.90). Catalysed by ATP-dependent phosphofructokinase / diphosphate-dependent phosphofructokinase: HYN24_04015.
  Pyruvate <=> Phosphoenolpyruvate. ATP + Pyruvate + H2O <=> AMP + Phosphoenolpyruvate + Orthophosphate (R00199, EC 2.7.9.2). Catalysed by pyruvate, water dikinase: HYN24_08265.
  Acetate => Acetyl-CoA. ATP + Acetate + CoA <=> AMP + Diphosphate + Acetyl-CoA (R00235, EC 6.2.1.1). Catalysed by acetyl-CoA synthetase: acs (HYN24_09270).
  Acetaldehyde <=> Acetate. Acetaldehyde + NADP+ + H2O <=> Acetate + NADPH + H+ (R00711, EC 1.2.1.-). Catalysed by aldehyde dehydrogenase: HYN24_10955.
  D-Glucose 1-phosphate <=> alpha-D-Glucose 6-phosphate (R00959, EC 5.4.2.2). Catalysed by phosphomannomutase / phosphoglucomutase: HYN24_11910.
  Ethanol <=> Acetaldehyde. Ethanol + 2 Ferricytochrome c <=> 2 Ferrocytochrome c + Acetaldehyde + 2 H+ (R05198, EC 1.1.2.8). Catalysed by alcohol dehydrogenase (cytochrome c): HYN24_02985, HYN24_10930.

[Modules complete in this genome]
  Glycolysis, core module involving three-carbon compounds (M00002)
  Gluconeogenesis, oxaloacetate => fructose-6P (M00003)
  Pyruvate oxidation, pyruvate => acetyl-CoA (M00307)
